XMP biosynthesis via de novo pathway in Maledivibacter halophilus

Class: Purine metabolism. Proteins placed by automatic annotation (unreviewed entries).

Sub-pathway: XMP from IMP
Step 1 of 1: IMP dehydrogenase (EC 1.1.1.205). Genes: guaB (SAMN02194393_01315, A0A1T5JT25)
  IMP + NAD(+) + H2O = XMP + NADH + H(+) [RHEA:11708]
